DNA replication in Stenotrophomonas beteli

Class: Genetic information processing. Proteins placed by automatic annotation (unreviewed entries).

Member: ribonucleoside-diphosphate reductase (EC 1.17.4.1). Genes: ARC23_12130 (A0A0H2QPP3), ARC23_12125 (A0A0R0B034), ARC23_07120 (A0A0R0B3T7), ARC23_07115 (A0A0R0BCQ7)
  a 2'-deoxyribonucleoside 5'-diphosphate + [thioredoxin]-disulfide + H2O = a ribonucleoside 5'-diphosphate + [thioredoxin]-dithiol [RHEA:23252]
